UDP-N-acetyl-alpha-D-glucosamine biosynthesis in Mycoplana azooxidifex

Class: Nucleotide-sugar biosynthesis. Proteins placed by automatic annotation (unreviewed entries).

Sub-pathway: UDP-N-acetyl-alpha-D-glucosamine from N-acetyl-alpha-D-glucosamine 1-phosphate
Step 1 of 1: UDP-N-acetylglucosamine diphosphorylase (EC 2.7.7.23); glucosamine-1-phosphate N-acetyltransferase (EC 2.3.1.157). Genes: glmU (GGQ64_000075, A0A7W6GII8)
  N-acetyl-alpha-D-glucosamine 1-phosphate + UTP + H(+) = UDP-N-acetyl-alpha-D-glucosamine + diphosphate [RHEA:13509]
  alpha-D-glucosamine 1-phosphate + acetyl-CoA = N-acetyl-alpha-D-glucosamine 1-phosphate + CoA + H(+) [RHEA:13725]
